EMBL GEMs Lactobacillus paucivorans DSM 22467: Pentose phosphate pathway
Organism: Lactobacillus paucivorans DSM 22467
10 reactions and 9 genes.
The model file names no subsystems; reactions are grouped by the subsystem or pathway that their identifiers have in BiGG, VMH, KEGG or MetaCyc, so a group may be only a fragment of its pathway.

reaction | equation | compartment | EC | gene rule | PMID
G6PDH2r: Glucose 6-phosphate dehydrogenase | D-Glucose 6-phosphate + NADP+ <-> 6-phospho-D-glucono-1,5-lactone + H+ + NADPH | cytosol | 1.1.1.49 | WP_057878945.1 | -
PGL: 6-phosphogluconolactonase | 6-phospho-D-glucono-1,5-lactone + H2O -> 6-Phospho-D-gluconate + H+ | cytosol | 3.1.1.31 | WP_057878349.1 | -
GND: Phosphogluconate dehydrogenase | 6-Phospho-D-gluconate + NADP+ -> CO2 + NADPH + D-Ribulose 5-phosphate | cytosol | 1.1.1.44 | WP_057877608.1 or WP_057878944.1 | -
RPE: Ribulose 5-phosphate 3-epimerase | D-Ribulose 5-phosphate <-> D-Xylulose 5-phosphate | cytosol | 5.1.3.1 | WP_057879203.1 | -
TKT1: Transketolase | Alpha-D-Ribose 5-phosphate + D-Xylulose 5-phosphate <-> Glyceraldehyde 3-phosphate + Sedoheptulose 7-phosphate | cytosol | 2.2.1.1 | WP_057878426.1 | -
TALA: Transaldolase | Glyceraldehyde 3-phosphate + Sedoheptulose 7-phosphate <-> D-Erythrose 4-phosphate + D-Fructose 6-phosphate | cytosol | 2.2.1.2 | WP_057878925.1 | -
TKT2: Transketolase | D-Erythrose 4-phosphate + D-Xylulose 5-phosphate <-> D-Fructose 6-phosphate + Glyceraldehyde 3-phosphate | cytosol | 2.2.1.1 | WP_057878426.1 | -
RPI: Ribose-5-phosphate isomerase | Alpha-D-Ribose 5-phosphate <-> D-Ribulose 5-phosphate | cytosol | 5.3.1.6 | WP_057877376.1 | -
G6PI: Glucose 6 phosphate isomerase | D-Glucose 6-phosphate <-> Beta D glucose 6 phosphate | cytosol | 5.3.1.9 | WP_057878652.1 | -
G6PBDH: Beta-D-Glucose-6-phosphate NADP+ 1-oxoreductase | NADP+ + Beta D glucose 6 phosphate -> 6-phospho-D-glucono-1,5-lactone + H+ + NADPH | cytosol | 1.1.1.49 | - | -

Genes: WP_057878945.1, WP_057878652.1, WP_057877608.1, WP_057878944.1, WP_057878349.1, WP_057879203.1, WP_057877376.1, WP_057878925.1, WP_057878426.1